Retinol metabolism in Eulacestoma nigropectus

Class: Cofactor metabolism. Proteins placed by automatic annotation (unreviewed entries).

Member: NADP-retinol dehydrogenase (EC 1.1.1.300). Genes: Rdh10 (EULNIG_R06882, A0A7K8D7D1)
  all-trans-retinol + NADP(+) = all-trans-retinal + NADPH + H(+) [RHEA:25033]
